Pathway: Type I diabetes mellitus - Arvicanthis niloticus (African grass rat)
KEGG pathway anu04940
Organism: Arvicanthis niloticus (African grass rat) (Eukaryotes > Animals > Mammals > Rodents)
Genes are placed on KEGG's reference pathway by orthology. The organism may not use every step.
Class: Human Diseases > Endocrine and metabolic disease

Type I diabetes mellitus is a disease that results from autoimmune destruction of the insulin-producing beta-cells. Certain beta-cell proteins act as autoantigens after being processed by antigen-presenting cell (APC), such as macrophages and dendritic cells, and presented in a complex with MHC-II molecules on the surface of the APC. Then immunogenic signals from APC activate CD4+ T cells, predominantly of the Th1 subset. Antigen-activated Th1 cells produce IL-2 and IFNgamma. They activate macrophages and cytotoxic CD8+ T cells, and these effector cells may kill islet beta-cells by one or both of two types of mechanisms: (1) direct interactions of antigen-specific cytotoxic T cells with a beta-cell autoantigen-MHC-I complex on the beta-cell, and (2) non-specific inflammatory mediators, such as free radicals/oxidants and cytokines (IL-1, TNFalpha, TNFbeta, IFNgamma). Type I diabetes is a polygenic disease. One of the principle determining genetic factors in diabetes incidence is the inheritance of mutant MHC-II alleles. Another plausible candidate gene is the insulin gene.

Interactions and regulation (reference wiring, genes placed by orthology):
- Key: -> activation, -| inhibition, => induced expression, =| repressed expression, --- binding, -+- dissociation, ..> indirect effect, -/- lost interaction, ... state change.
- Cd80/Cd86 -> Cd28
- Faslg -> Fas

Genes:
- Cpe (117721529): carboxypeptidase E [K01294; EC 3.4.17.10]
- 117705784: granzyme B(G,H)-like [K01353; EC 3.4.21.79]
- 117705880: granzyme B(G,H)-like [K01353; EC 3.4.21.79]
- Gad1 (117703483): glutamate decarboxylase 1 [K01580; EC 4.1.1.15]
- Gad2 (117713833): glutamate decarboxylase 2 [K01580; EC 4.1.1.15]
- Tnf (117724681): tumor necrosis factor isoform X1 [K03156]
- 117693637: LOW QUALITY PROTEIN: 60 kDa heat shock protein, mitochondrial-like [K04077; EC 5.6.1.7]
- 117700686: 60 kDa heat shock protein, mitochondrial-like [K04077; EC 5.6.1.7]
- Hspd1 (117705537): 60 kDa heat shock protein, mitochondrial [K04077; EC 5.6.1.7]
- Il1a (117704255): interleukin-1 alpha [K04383]
- Faslg (117716367): tumor necrosis factor ligand superfamily member 6 isoform X1 [K04389]
- Fas (117700780): tumor necrosis factor receptor superfamily member 6 isoform X1 [K04390]
- Il1b (117704054): interleukin-1 beta isoform X1 [K04519]
- Ins (117722990): insulin [K04526]
- 117723507: insulin [K04526]
- Ifng (117696651): interferon gamma [K04687]
- Ifng (143435727): interferon gamma [K04687]
- Il12a (117707571): interleukin-12 subunit alpha [K05406]
- Cd80 (117718031): T-lymphocyte activation antigen CD80 [K05412]
- Cd86 (117718089): T-lymphocyte activation antigen CD86 [K05413]
- Il12b (117711474): interleukin-12 subunit beta [K05425]
- Il2 (117707066): interleukin-2 [K05429]
- Lta (117724852): lymphotoxin-alpha [K05468]
- Cd28 (117706160): T-cell-specific surface glycoprotein CD28 [K06470]
- 117701609: H-2 class I histocompatibility antigen, D-P alpha chain-like isoform X1 [K06751]
- 117701710: H-2 class I histocompatibility antigen, L-D alpha chain-like isoform X1 [K06751]
- 117702316: H-2 class I histocompatibility antigen, Q10 alpha chain-like [K06751]
- 117702317: H-2 class I histocompatibility antigen, D-37 alpha chain-like isoform X1 [K06751]
- 117724191: H-2 class I histocompatibility antigen, D-K alpha chain-like isoform X1 [K06751]
- 117724193: H-2 class I histocompatibility antigen, D-B alpha chain-like isoform X1 [K06751]
- 117724194: H-2 class I histocompatibility antigen, Q10 alpha chain-like isoform X1 [K06751]
- 117724195: H-2 class I histocompatibility antigen, D-P alpha chain-like isoform X1 [K06751]
- 117724198: LOW QUALITY PROTEIN: H-2 class I histocompatibility antigen, L-D alpha chain-like [K06751]
- 117724199: H-2 class I histocompatibility antigen, D-P alpha chain-like isoform X1 [K06751]
- 117724200: H-2 class I histocompatibility antigen, D-B alpha chain-like [K06751]
- 117724203: H-2 class I histocompatibility antigen, D-B alpha chain-like isoform X1 [K06751]
- 117724204: H-2 class I histocompatibility antigen, D-P alpha chain-like isoform X1 [K06751]
- 117724206: H-2 class I histocompatibility antigen, D-P alpha chain-like isoform X1 [K06751]
- 117724208: saoe class I histocompatibility antigen, A alpha chain-like [K06751]
- 117724209: H-2 class I histocompatibility antigen, L-D alpha chain-like isoform X1 [K06751]
- 117724217: H-2 class I histocompatibility antigen, Q7 alpha chain-like isoform X1 [K06751]
- 117724218: saoe class I histocompatibility antigen, A alpha chain-like [K06751]
- 117724232: H-2 class I histocompatibility antigen, alpha chain-like [K06751]
- 117724273: H-2 class I histocompatibility antigen, Q7 alpha chain-like [K06751]
- 117724288: class I histocompatibility antigen, Gogo-B*0102 alpha chain-like [K06751]
- 117724289: class I histocompatibility antigen, Gogo-B*0102 alpha chain-like [K06751]
- 117724290: popy Class I histocompatibility antigen, A-1 alpha chain-like [K06751]
- 117724484: H-2 class I histocompatibility antigen, L-D alpha chain-like isoform X1 [K06751]
- 117724820: H-2 class I histocompatibility antigen, D-K alpha chain-like isoform X1 [K06751]
- 117724821: H-2 class I histocompatibility antigen, Q10 alpha chain-like isoform X1 [K06751]
- 117724824: H-2 class I histocompatibility antigen, alpha chain-like [K06751]
- 117724825: H-2 class I histocompatibility antigen, Q10 alpha chain-like isoform X1 [K06751]
- 117724936: saoe class I histocompatibility antigen, A alpha chain-like [K06751]
- 117724116: class II histocompatibility antigen, M alpha chain [K06752]
- 117724153: rano class II histocompatibility antigen, D-1 beta chain-like isoform X1 [K06752]
- 117724155: H-2 class II histocompatibility antigen, I-E beta chain [K06752]
- 117724265: HLA class II histocompatibility antigen, DP beta 1 chain-like [K06752]
- 117724266: rano class II histocompatibility antigen, B-1 beta chain-like [K06752]
- 117724267: H-2 class II histocompatibility antigen, E-U alpha chain [K06752]
- 117724439: H-2 class II histocompatibility antigen, E-U alpha chain-like [K06752]
- 117724491: HLA class II histocompatibility antigen, DO alpha chain [K06752]
- 117724498: RLA class II histocompatibility antigen, DP alpha-1 chain [K06752]
- 117724568: H-2 class II histocompatibility antigen, I-E alpha chain-like [K06752]
- 117724845: class II histocompatibility antigen, M beta 1 chain [K06752]
- 117724929: HLA class II histocompatibility antigen, DO beta chain [K06752]
- 117724945: H-2 class II histocompatibility antigen, A beta chain [K06752]
- 117724946: H-2 class II histocompatibility antigen, A-R alpha chain-like [K06752]
- Ptprn2 (117697371): receptor-type tyrosine-protein phosphatase N [K07817; EC 3.1.3.48]
- Ptprn (117705307): receptor-type tyrosine-protein phosphatase-like N isoform X2 [K07817; EC 3.1.3.48]
- Ptprn2 (143436682): receptor-type tyrosine-protein phosphatase N2 [K07817; EC 3.1.3.48]
- Prf1 (117724847): perforin-1 [K07818]
- Ica1 (117720585): islet cell auto antigen 1 [K19863]
